UMP biosynthesis via de novo pathway in Altericroceibacterium indicum

Class: Pyrimidine metabolism. Proteins placed by automatic annotation (unreviewed entries).

Sub-pathway: (S)-dihydroorotate from bicarbonate
Step 1 of 3: carbamoyl-phosphate synthase (glutamine-hydrolyzing) (EC 6.3.5.5); glutaminase (EC 3.5.1.2). Genes: carA (GRI39_03475, A0A845A6C9)
  hydrogencarbonate + L-glutamine + 2 ATP + H2O = carbamoyl phosphate + L-glutamate + 2 ADP + phosphate + 2 H(+) [RHEA:18633]
  L-glutamine + H2O = L-glutamate + NH4(+) [RHEA:15889]
Step 1 of 3: carbamoyl-phosphate synthase (glutamine-hydrolyzing) (EC 6.3.5.5); carbamoyl-phosphate synthase (ammonia) (EC 6.3.4.16). Genes: carB (GRI39_03480, A0A845AD35)
  hydrogencarbonate + L-glutamine + 2 ATP + H2O = carbamoyl phosphate + L-glutamate + 2 ADP + phosphate + 2 H(+) [RHEA:18633]
  hydrogencarbonate + NH4(+) + 2 ATP = carbamoyl phosphate + 2 ADP + phosphate + 2 H(+) [RHEA:18029]
Step 2 of 3: aspartate carbamoyltransferase (EC 2.1.3.2). Genes: pyrB (GRI39_07000, A0A845A8Y0)
  carbamoyl phosphate + L-aspartate = N-carbamoyl-L-aspartate + phosphate + H(+) [RHEA:20013]

Sub-pathway: orotate from (S)-dihydroorotate (quinone route)
Step 1 of 1: dihydroorotate dehydrogenase (quinone) (EC 1.3.5.2). Genes: pyrD (GRI39_10330, A0A845A9S1)
  (S)-dihydroorotate + a quinone = orotate + a quinol [RHEA:30187]

Sub-pathway: UMP from orotate
Step 1 of 2: orotate phosphoribosyltransferase (EC 2.4.2.10). Genes: pyrE (GRI39_00310, A0A845A2R6)
  orotidine 5'-phosphate + diphosphate = orotate + 5-phospho-alpha-D-ribose 1-diphosphate [RHEA:10380]
Step 2 of 2: orotidine-5'-phosphate decarboxylase (EC 4.1.1.23). Genes: pyrF (GRI39_02290, A0A845A7R9)
  orotidine 5'-phosphate + H(+) = UMP + CO2 [RHEA:11596]
